# Glycine, serine and threonine metabolism - Bos javanicus (banteng)
KEGG pathway bjv00260
Organism: Bos javanicus (banteng) (Eukaryotes > Animals > Mammals > Artiodactyla)
The steps and any description are KEGG's general ones. This genome's genes are matched to them by orthology.
Only part of this genome's gene assignments is listed here.
Class: Metabolism > Amino acid metabolism

[Serine biosynthesis, glycerate-3P => serine (module M00020, complete in this genome)]
1) 3-Phospho-D-glycerate <=> 3-Phosphonooxypyruvate. 3-Phospho-D-glycerate + NAD+ <=> 3-Phosphonooxypyruvate + NADH + H+ (R01513, EC 1.1.1.95). Catalysed by D-3-phosphoglycerate dehydrogenase / 2-oxoglutarate reductase: PHGDH (133242871).
2) 3-Phosphonooxypyruvate <=> O-Phospho-L-serine. O-Phospho-L-serine + 2-Oxoglutarate <=> 3-Phosphonooxypyruvate + L-Glutamate (R04173, EC 2.6.1.52). Catalysed by phosphoserine aminotransferase: PSAT1 (133252730).
3) O-Phospho-L-serine => L-Serine. O-Phospho-L-serine + H2O <=> L-Serine + Orthophosphate (R00582, EC 3.1.3.3). Catalysed by phosphoserine phosphatase: PSPH (133238552).

[Betaine metabolism, animals, betaine => glycine (module M00974, complete in this genome)]
1) Betaine => N,N-Dimethylglycine. Betaine + L-Homocysteine <=> N,N-Dimethylglycine + L-Methionine (R02821, EC 2.1.1.5). Catalysed by betaine-homocysteine S-methyltransferase: BHMT (133255601).
2) N,N-Dimethylglycine => Sarcosine. N,N-Dimethylglycine + Tetrahydrofolate + Electron-transferring flavoprotein <=> Sarcosine + 5,10-Methylenetetrahydrofolate + Reduced electron-transferring flavoprotein (R01565, EC 1.5.8.4). Catalysed by dimethylglycine dehydrogenase: DMGDH (133255598).
3) Sarcosine => Glycine. Sarcosine + Tetrahydrofolate + Electron-transferring flavoprotein <=> Glycine + 5,10-Methylenetetrahydrofolate + Reduced electron-transferring flavoprotein (R00611, EC 1.5.8.3). Catalysed by sarcosine dehydrogenase: SARDH (133257758).

[Creatine pathway (module M00047, complete in this genome)]
1) L-Arginine => Guanidinoacetate. L-Arginine + Glycine <=> L-Ornithine + Guanidinoacetate (R00565, EC 2.1.4.1). Catalysed by glycine amidinotransferase: GATM (133254708).
2) Guanidinoacetate => Creatine. S-Adenosyl-L-methionine + Guanidinoacetate <=> S-Adenosyl-L-homocysteine + Creatine (R01883, EC 2.1.1.2). Catalysed by guanidinoacetate N-methyltransferase: GAMT (133251200).
3) Creatine => Phosphocreatine. ATP + Creatine <=> ADP + Phosphocreatine (R01881, EC 2.7.3.2). Catalysed by creatine kinase: 133234485, CKB (133234642), CKMT2 (133251626).
4) Phosphocreatine => Creatinine. Phosphocreatine <=> Creatinine + Orthophosphate (R07420). Non-enzymatic.

[Glycine cleavage system (module M00621, partly present)]
1) Glycine + Lipoylprotein => [Protein]-S8-aminomethyldihydrolipoyllysine + CO2. Reaction R03425.
2) [Protein]-S8-aminomethyldihydrolipoyllysine + Tetrahydrofolate <=> Dihydrolipoylprotein + 5,10-Methylenetetrahydrofolate + Ammonia (R04125, EC 2.1.2.10). Catalysed by glycine cleavage system T protein (aminomethyltransferase): AMT (133235739).
3) Dihydrolipoylprotein => Lipoylprotein. Dihydrolipoylprotein + NAD+ <=> Lipoylprotein + NADH + H+ (R03815, EC 1.8.1.4). Catalysed by dihydrolipoyl dehydrogenase: DLD (133246063).
4) From the substrate of step 2: Glycine + Tetrahydrofolate => Ammonia + 5,10-Methylenetetrahydrofolate. Glycine + Tetrahydrofolate + NAD+ <=> 5,10-Methylenetetrahydrofolate + Ammonia + CO2 + NADH + H+ (R01221, EC 1.4.1.27). Catalysed by dihydrolipoyl dehydrogenase: DLD; glycine cleavage system T protein (aminomethyltransferase): AMT.

[Further reactions]
- Sarcosine => Glycine. Sarcosine + H2O + Oxygen <=> Glycine + Formaldehyde + Hydrogen peroxide (R00610, EC 1.5.3.1). Catalysed by sarcosine oxidase / L-pipecolate oxidase: PIPOX (133231884).
- L-Serine + L-Homocysteine => L-Cystathionine. L-Serine + L-Homocysteine <=> L-Cystathionine + H2O (R01290, EC 4.2.1.22). Catalysed by cystathionine beta-synthase: CBS (133250844).
- Choline => Betaine aldehyde. Choline + Acceptor <=> Betaine aldehyde + Reduced acceptor (R01025, EC 1.1.99.1). Catalysed by choline dehydrogenase: CHDH (133235313).
- L-Threonine <=> Glycine. L-Threonine <=> Glycine + Acetaldehyde (R00751, EC 4.1.2.48). Catalysed by threonine aldolase: 133232809.
- Glycine => Glyoxylate. Glycine + H2O + Oxygen <=> Glyoxylate + Ammonia + Hydrogen peroxide (R00366, EC 1.4.3.3). Catalysed by D-amino-acid oxidase: DAO (133228987).
- Glycine <=> L-2-Amino-3-oxobutanoic acid. Acetyl-CoA + Glycine <=> CoA + L-2-Amino-3-oxobutanoic acid (R00371, EC 2.3.1.29). Catalysed by glycine C-acetyltransferase: GCAT (133248366).
- Aminoacetone => Methylglyoxal. Aminoacetone + H2O + Oxygen <=> Methylglyoxal + Ammonia + Hydrogen peroxide (R02529, EC 1.4.3.4). Catalysed by monoamine oxidase: MAOB (133243453), MAOA (133243454).
- Glycine <=> Glyoxylate. Glycine + 2-Oxoglutarate <=> Glyoxylate + L-Glutamate (R00372, EC 2.6.1.44). Catalysed by alanine-glyoxylate transaminase / (R)-3-amino-2-methylpropionate-pyruvate transaminase: AGXT2 (133233686); alanine-glyoxylate transaminase / serine-glyoxylate transaminase / serine-pyruvate transaminase: AGXT (133244990).
- Glycine => 5-Aminolevulinate. Succinyl-CoA + Glycine <=> 5-Aminolevulinate + CoA + CO2 (R00830, EC 2.3.1.37). Catalysed by 5-aminolevulinate synthase: ALAS1 (133235354), ALAS2 (133243393).
- Glycine <=> L-Allothreonine. L-Allothreonine <=> Glycine + Acetaldehyde (R06171, EC 4.1.2.48). Catalysed by threonine aldolase: 133232809.
- L-Threonine => L-2-Amino-3-oxobutanoic acid. L-Threonine + NAD+ <=> L-2-Amino-3-oxobutanoic acid + NADH + H+ (R01465, EC 1.1.1.103). Catalysed by threonine 3-dehydrogenase: 133252425.
- L-Serine <=> Hydroxypyruvate. L-Serine + Pyruvate <=> Hydroxypyruvate + L-Alanine (R00585, EC 2.6.1.51). Catalysed by alanine-glyoxylate transaminase / serine-glyoxylate transaminase / serine-pyruvate transaminase: AGXT.
- L-Serine <=> Glycine. L-Serine + Glyoxylate <=> Hydroxypyruvate + Glycine (R00588, EC 2.6.1.45). Catalysed by alanine-glyoxylate transaminase / serine-glyoxylate transaminase / serine-pyruvate transaminase: AGXT.
- L-Serine <=> D-Serine (R00589, EC 5.1.1.18). Catalysed by serine racemase: SRR (133231922).
- L-Serine => L-Cysteine. L-Serine + Hydrogen sulfide <=> L-Cysteine + H2O (R00891, EC 4.2.1.22). Catalysed by cystathionine beta-synthase: CBS.
- D-Glycerate <=> Hydroxypyruvate. D-Glycerate + NAD+ <=> Hydroxypyruvate + NADH + H+ (R01388, EC 1.1.1.81). Catalysed by glyoxylate/hydroxypyruvate reductase: 133227539, GRHPR (133252776).
- D-Glycerate <=> Hydroxypyruvate. D-Glycerate + NADP+ <=> Hydroxypyruvate + NADPH + H+ (R01392, EC 1.1.1.79, 1.1.1.81). Catalysed by glyoxylate/hydroxypyruvate reductase: 133227539, GRHPR.
- D-Glycerate => 2-Phospho-D-glycerate. D-Glycerate + ATP <=> 2-Phospho-D-glycerate + ADP (R08572, EC 2.7.1.165). Catalysed by glycerate 2-kinase: GLYCTK (133235350).
- 2-Phospho-D-glycerate <=> 3-Phospho-D-glycerate (R01518, EC 5.4.2.11). Catalysed by 2,3-bisphosphoglycerate-dependent phosphoglycerate mutase: PGAM2 (133234975), PGAM1 (133239245), 133252694.

[Modules complete in this genome]
- Serine biosynthesis, glycerate-3P => serine (M00020)
- Creatine pathway (M00047)
- Betaine metabolism, animals, betaine => glycine (M00974)
